Organism: Aquilegia coerulea. Proteins placed by automatic annotation (unreviewed entries).

Other members. Genes: AQUCO_01300469v1 (A0A2G5E1U4)

Pathway: phospholipid metabolism (lipid metabolism) in Aquilegia coerulea.
